Carnitine metabolism in Pseudomonas karstica

Class: Amine and polyamine metabolism. Proteins placed by automatic annotation (unreviewed entries).

Member: carnitine 3-dehydrogenase (EC 1.1.1.108). Genes: GIR22_08230 (A0A7X2UXK7)
  carnitine + NAD(+) = 3-dehydrocarnitine + NADH + H(+) [RHEA:19265]
